GMP biosynthesis in Chryseobacterium lacus

Class: Purine metabolism. Proteins placed by automatic annotation (unreviewed entries).

Sub-pathway: GMP from XMP (L-Gln route)
Step 1 of 1: GMP synthase (glutamine-hydrolyzing) (EC 6.3.5.2). Genes: guaA (DQ356_08180, A0A368MWY9)
  XMP + L-glutamine + ATP + H2O = GMP + L-glutamate + AMP + diphosphate + 2 H(+) [RHEA:11680]
